Organism: Gluconacetobacter takamatsuzukensis. Proteins placed by automatic annotation (unreviewed entries).

Sub-pathway: XMP from xanthine
Step 1 of 1: xanthine phosphoribosyltransferase (EC 2.4.2.22); hypoxanthine phosphoribosyltransferase (EC 2.4.2.8). Genes: gpt (HLH27_01305, A0A7W4KB31)
  XMP + diphosphate = xanthine + 5-phospho-alpha-D-ribose 1-diphosphate [RHEA:10800]
  IMP + diphosphate = hypoxanthine + 5-phospho-alpha-D-ribose 1-diphosphate [RHEA:17973]
  GMP + diphosphate = guanine + 5-phospho-alpha-D-ribose 1-diphosphate [RHEA:25424]

Pathway: XMP biosynthesis via salvage pathway (purine metabolism) in Gluconacetobacter takamatsuzukensis.
